Isoleucine, leucine, valine biosynthesis in Aureimonas AU20

Genome GCF_001442755.1 (Alphaproteobacteria); 10 of 11 orthologous groups present.

- IlvA, Threonine deaminase (COG1171; EC 4.3.1.19): M673_RS02620 (WP_061973352.1, 308 aa), M673_RS11770 (WP_061976236.1, 417 aa)
- IlvB, Acetolactate synthase large subunit (COG0028; EC 2.2.1.6): M673_RS13900 (WP_061976595.1, 597 aa), M673_RS18485 (WP_061978171.1, 575 aa)
- IlvH, Acetolactate synthase small subunit (COG0440; EC 2.2.1.6): M673_RS13895 (WP_061976594.1, 193 aa)
- IlvC, Ketol-acid reductoisomerase (COG0059; EC 1.1.1.86): M673_RS13870 (WP_061976589.1, 339 aa)
- IlvD, Dihydroxyacid dehydratase (COG0129; EC 4.2.1.9): M673_RS01735 (WP_061973106.1, 615 aa), M673_RS06105 (WP_061974495.1, 605 aa), M673_RS09035 (WP_061975489.1, 610 aa)
- LeuA, Isopropylmalate synthase (COG0119; EC 2.3.3.13): M673_RS08100 (WP_061975182.1, 561 aa), M673_RS09755 (WP_061975743.1, 285 aa)
- LeuC, 3-isopropylmalate dehydratase large subunit (COG0065; EC 4.2.1.33): M673_RS01450 (WP_061973036.1, 471 aa)
- LeuD, 3-isopropylmalate dehydratase small subunit (COG0066; EC 4.2.1.33): M673_RS02525 (WP_061977604.1, 201 aa)
- IlvE, Branched-chain amino acid aminotransferase (COG0115; EC 2.6.1.42): M673_RS07840 (WP_061975086.1, 292 aa), M673_RS08310 (WP_061975255.1, 296 aa), M673_RS12880 (WP_061976426.1, 285 aa)
- AspB, Alanine aminotransferase (COG0436; EC 2.6.1.2): M673_RS08420 (WP_061975291.1, 401 aa), M673_RS08830 (WP_187301244.1, 403 aa), M673_RS10375 (WP_061975966.1, 405 aa), M673_RS11290 (WP_061976157.1, 389 aa), M673_RS18280 (WP_061978297.1, 405 aa), M673_RS19900 (WP_061978464.1, 411 aa)
Not found in this genome: TyrB (COG1448)
